L-kynurenine degradation in Flavobacterium columnare

Class: Amino-acid degradation. Proteins placed by automatic annotation (unreviewed entries).

Sub-pathway: L-alanine and anthranilate from L-kynurenine
Step 1 of 1: kynureninase (EC 3.7.1.3). Genes: kynU (EH230_13395, A0A437U839)
  L-kynurenine + H2O = anthranilate + L-alanine + H(+) [RHEA:16813]
  3-hydroxy-L-kynurenine + H2O = 3-hydroxyanthranilate + L-alanine + H(+) [RHEA:25143]
